Gut microbiome atlas model msp_0764: Pentose and glucuronate interconversions
Organism: unclassified Alistipes (metagenomic species pangenome msp_0764)
7 reactions.
The model file names no subsystems; reactions are grouped by the subsystem or pathway that their identifiers have in BiGG, VMH, KEGG or MetaCyc, so a group may be only a fragment of its pathway.

1. UDPglucose:NAD+ oxidoreductase (rxn00211), EC 1.1.1.22
   H2O + 2 NAD + UDP-glucose -> 2 NADH + 3 H+ + UDPglucuronate  (cytosol)

2. D-Xylose ketol-isomerase (rxn01044), EC 5.3.1.5
   Xylose <-> D-Lyxulose  (cytosol)

3. ATP:D-xylulose 5-phosphotransferase (rxn01199), EC 2.7.1.17
   ATP + D-Lyxulose -> ADP + D-Xylulose5-phosphate  (cytosol)

4. L-ribulose-5-phosphate 4-epimerase (rxn04082), EC 5.1.3.4
   L-ribulose-5-phosphate <-> D-Xylulose5-phosphate  (cytosol)

5. ATP:L-rhamnulose 1-phosphotransferase (rxn01390), EC 2.7.1.5
   ATP + L-Lyxulose <-> ADP + L-Xylulose 1-phosphate  (cytosol)

6. rxn05122, EC 3.2.1.67
   H2O + Digalacturonate -> 2 D-Galacturonate  (cytosol)

7. beta-D-Glucuronoside glucuronosohydrolase (rxn06005), EC 3.2.1.31
   H2O + Glucuronide -> Alcohol + Glucuronate  (cytosol)